A KEGG organism pathway
Organism: Sphingomonas sanguinis (Prokaryotes > Bacteria > Alphaproteobacteria > Sphingomonas)
Projected from a reference pathway through KEGG orthologs, so not all of it need apply to this organism.

[Reaction sequence 1]
1. Uroporphyrinogen III => Precorrin 2. 2 S-Adenosyl-L-methionine + Uroporphyrinogen III <=> 2 S-Adenosyl-L-homocysteine + Precorrin 2 (R03194, EC 2.1.1.107). Catalysed by uroporphyrin-III C-methyltransferase / precorrin-2 dehydrogenase / sirohydrochlorin ferrochelatase: KV697_14560; uroporphyrin-III C-methyltransferase: cobA (KV697_07055), cobA (KV697_14270), cobA (KV697_16485).
2. Precorrin 2 => Precorrin 3A. S-Adenosyl-L-methionine + Precorrin 2 <=> S-Adenosyl-L-homocysteine + Precorrin 3A + H+ (R03948, EC 2.1.1.130). Catalysed by precorrin-2/cobalt-factor-2 C20-methyltransferase: KV697_07090.
3. Precorrin 3A => Precorrin 3B. Precorrin 3A + Oxygen + NADH + H+ <=> Precorrin 3B + NAD+ + H2O (R05217, EC 1.14.13.83). Catalysed by precorrin-3B synthase: KV697_07100.
4. Precorrin 3B => Precorrin 4. S-Adenosyl-L-methionine + Precorrin 3B <=> S-Adenosyl-L-homocysteine + Precorrin 4 (R05180, EC 2.1.1.131). Catalysed by precorrin-3B C17-methyltransferase / cobalt-factor III methyltransferase: cobJ (KV697_07085).
5. Precorrin 4 => Precorrin 5. S-Adenosyl-L-methionine + Precorrin 4 <=> S-Adenosyl-L-homocysteine + Precorrin 5 (R05181, EC 2.1.1.133). Catalysed by precorrin-4/cobalt-precorrin-4 C11-methyltransferase: cobM (KV697_07065).
6. Precorrin 5 => Precorrin 6X. Precorrin 6X + Acetate + S-Adenosyl-L-homocysteine <=> Precorrin 5 + S-Adenosyl-L-methionine + H2O (R05219, EC 2.1.1.152). Catalysed by precorrin-6A synthase: cobF (KV697_07050).
7. Precorrin 6X => Precorrin 6Y. Precorrin 6Y + NADP+ <=> Precorrin 6X + NADPH + H+ (R05150, EC 1.3.1.54). Catalysed by precorrin-6A/cobalt-precorrin-6A reductase: KV697_07080.
8. Precorrin 6Y => Precorrin 8X. 2 S-Adenosyl-L-methionine + Precorrin 6Y <=> 2 S-Adenosyl-L-homocysteine + Precorrin 8X + CO2 (R05149, EC 2.1.1.132). Catalysed by precorrin-6B C5,15-methyltransferase / cobalt-precorrin-6B C5,C15-methyltransferase: cbiE (KV697_07075).
9. Precorrin 8X <=> Hydrogenobyrinate (R05177, EC 5.4.99.61). Catalysed by precorrin-8X/cobalt-precorrin-8 methylmutase: KV697_07095.
10. Hydrogenobyrinate => Hydrogenobyrinate a,c diamide. Hydrogenobyrinate + 2 L-Glutamine + 2 ATP + 2 H2O <=> Hydrogenobyrinate a,c diamide + 2 Orthophosphate + 2 L-Glutamate + 2 ADP (R05224, EC 6.3.5.9). Catalysed by cobyrinic acid a,c-diamide synthase: KV697_07060.
11. Hydrogenobyrinate a,c diamide => Cob(II)yrinate a,c diamide. Hydrogenobyrinate a,c diamide + Cobalt ion + ATP + H2O <=> Cob(II)yrinate a,c diamide + Orthophosphate + ADP + H+ (R05227, EC 6.6.1.2). Catalysed by cobaltochelatase CobN: cobN (KV697_07105); cobaltochelatase CobS: cobS (KV697_15080); cobaltochelatase CobT: cobT (KV697_15075).

[Reaction sequence 2]
1. Cob(II)yrinate a,c diamide => Adenosyl cobyrinate a,c diamide. 2 ATP + 2 Cob(II)yrinate a,c diamide + [Reduced NADPH---hemoprotein reductase] <=> 2 Triphosphate + 2 Adenosyl cobyrinate a,c diamide + [Oxidized NADPH---hemoprotein reductase] (R12184, EC 2.5.1.17). Catalysed by cob(I)alamin adenosyltransferase: KV697_10600; cob(I)alamin adenosyltransferase: cobO (KV697_07045).
2. Adenosyl cobyrinate a,c diamide => Adenosyl cobyrinate hexaamide. Adenosyl cobyrinate a,c diamide + 4 L-Glutamine + 4 ATP + 4 H2O <=> Adenosyl cobyrinate hexaamide + 4 L-Glutamate + 4 Orthophosphate + 4 ADP (R05225, EC 6.3.5.10). Catalysed by adenosylcobyric acid synthase: KV697_07025.
3. Adenosyl cobyrinate hexaamide => Adenosyl cobinamide. ATP + Adenosyl cobyrinate hexaamide + (R)-1-Aminopropan-2-ol <=> ADP + Orthophosphate + Adenosyl cobinamide (R07302, EC 6.3.1.10). Catalysed by cobalamin biosynthesis protein CobC: KV697_07035; adenosylcobinamide-phosphate synthase: cbiB (KV697_07030).
4. Adenosyl cobinamide => Adenosyl cobinamide phosphate. Adenosyl cobinamide + ATP <=> Adenosyl cobinamide phosphate + ADP (R05221, EC 2.7.1.156). Catalysed by adenosylcobinamide kinase / adenosylcobinamide-phosphate guanylyltransferase: cobU (KV697_07040). Alternatively: Adenosyl cobinamide + GTP <=> Adenosyl cobinamide phosphate + GDP (R06558, EC 2.7.1.156). Catalysed by adenosylcobinamide kinase / adenosylcobinamide-phosphate guanylyltransferase: cobU.
Alternative to steps 3-4: Adenosyl cobyrinate hexaamide => Adenosyl cobinamide phosphate. Adenosyl cobyrinate hexaamide + D-1-Aminopropan-2-ol O-phosphate + ATP <=> Adenosyl cobinamide phosphate + ADP + Orthophosphate (R06529, EC 6.3.1.10). Catalysed by cobalamin biosynthesis protein CobC: KV697_07035; adenosylcobinamide-phosphate synthase: cbiB.
5. Adenosyl cobinamide phosphate => Adenosine-GDP-cobinamide. Adenosyl cobinamide phosphate + GTP <=> Adenosine-GDP-cobinamide + Diphosphate (R05222, EC 2.7.7.62). Catalysed by adenosylcobinamide kinase / adenosylcobinamide-phosphate guanylyltransferase: cobU.
6. New starting compound: Dimethylbenzimidazole => N1-(5-Phospho-alpha-D-ribosyl)-5,6-dimethylbenzimidazole. Nicotinate D-ribonucleotide + Dimethylbenzimidazole <=> Nicotinate + N1-(5-Phospho-alpha-D-ribosyl)-5,6-dimethylbenzimidazole + H+ (R04148, EC 2.4.2.21). Catalysed by nicotinate-nucleotide--dimethylbenzimidazole phosphoribosyltransferase: cobT (KV697_07010).
7. N1-(5-Phospho-alpha-D-ribosyl)-5,6-dimethylbenzimidazole => alpha-Ribazole. N1-(5-Phospho-alpha-D-ribosyl)-5,6-dimethylbenzimidazole + H2O <=> alpha-Ribazole + Orthophosphate (R04594, EC 3.1.3.73). Catalysed by alpha-ribazole phosphatase: KV697_07015.
8. Adenosine-GDP-cobinamide + alpha-Ribazole => Cobamide coenzyme. Cobamide coenzyme + GMP <=> Adenosine-GDP-cobinamide + alpha-Ribazole (R05223, EC 2.7.8.26). Catalysed by adenosylcobinamide-GDP ribazoletransferase: cobS (KV697_07020).

[Reaction sequence 3 (genes listed for only part of it)]
1. Uroporphyrinogen III => Precorrin 2. Reaction R03194 (KV697_14560, cobA), as in step 1 of reaction sequence 1.
2. Precorrin 2 => Sirohydrochlorin. Precorrin 2 + NAD+ <=> Sirohydrochlorin + NADH + H+ (R03947, EC 1.3.1.76). Catalysed by uroporphyrin-III C-methyltransferase / precorrin-2 dehydrogenase / sirohydrochlorin ferrochelatase: KV697_14560.
3. Sirohydrochlorin => Cobalt-sirohydrochlorin. Reaction R05807. No gene is listed for this step.
4. Cobalt-sirohydrochlorin => Cobalt-factor III. Cobalt-sirohydrochlorin + S-Adenosyl-L-methionine <=> Cobalt-factor III + S-Adenosyl-L-homocysteine (R05808, EC 2.1.1.151). Catalysed by precorrin-2/cobalt-factor-2 C20-methyltransferase: KV697_07090.
5. Cobalt-factor III => Cobalt-precorrin 4. S-Adenosyl-L-methionine + Cobalt-factor III + Reduced acceptor <=> S-Adenosyl-L-homocysteine + Cobalt-precorrin 4 + Acceptor (R11580, EC 2.1.1.272). Catalysed by precorrin-3B C17-methyltransferase / cobalt-factor III methyltransferase: cobJ.
6. Cobalt-precorrin 4 => Cobalt-precorrin 5A. Cobalt-precorrin 4 + S-Adenosyl-L-methionine <=> Cobalt-precorrin 5A + S-Adenosyl-L-homocysteine (R05810, EC 2.1.1.271). Catalysed by precorrin-4/cobalt-precorrin-4 C11-methyltransferase: cobM.
7. Cobalt-precorrin 5A => Cobalt-precorrin 5B. Cobalt-precorrin 5A + H2O <=> Cobalt-precorrin 5B + Acetaldehyde (R07772, EC 3.7.1.12). Catalysed by cobalt-precorrin 5A hydrolase: KV697_07070.
8. Cobalt-precorrin 5B => Cobalt-precorrin 6. Reaction R07773. No gene is listed for this step.
9. Cobalt-precorrin 6 => Cobalt-dihydro-precorrin 6. Cobalt-precorrin 6 + NADH + H+ <=> Cobalt-dihydro-precorrin 6 + NAD+ (R05812, EC 1.3.1.106). Catalysed by precorrin-6A/cobalt-precorrin-6A reductase: KV697_07080.
10. Cobalt-dihydro-precorrin 6 => Cobalt-precorrin 7. Cobalt-dihydro-precorrin 6 + S-Adenosyl-L-methionine <=> Cobalt-precorrin 7 + S-Adenosyl-L-homocysteine + CO2 (R07774, EC 2.1.1.196). Catalysed by precorrin-6B C5,15-methyltransferase / cobalt-precorrin-6B C5,C15-methyltransferase: cbiE.
11. Cobalt-precorrin 7 => Cobalt-precorrin 8. Cobalt-precorrin 7 + S-Adenosyl-L-methionine <=> Cobalt-precorrin 8 + S-Adenosyl-L-homocysteine (R07775, EC 2.1.1.289). Catalysed by precorrin-6B C5,15-methyltransferase / cobalt-precorrin-6B C5,C15-methyltransferase: cbiE.
12. Cobalt-precorrin 8 <=> Cobyrinate (R05814, EC 5.4.99.60). Catalysed by precorrin-8X/cobalt-precorrin-8 methylmutase: KV697_07095.
13. Cobyrinate => Cob(II)yrinate a,c diamide. Cobyrinate + 2 L-Glutamine + 2 ATP + 2 H2O <=> Cob(II)yrinate a,c diamide + 2 L-Glutamate + 2 ADP + 2 Orthophosphate (R05815, EC 6.3.5.11). Catalysed by cobyrinic acid a,c-diamide synthase: KV697_07060.

[Reaction sequence 4 (genes listed for only part of it)]
1. L-Glutamate => L-Glutamyl-tRNA(Glu). tRNA(Glu) + L-Glutamate + ATP <=> L-Glutamyl-tRNA(Glu) + Diphosphate + AMP (R05578, EC 6.1.1.17). Catalysed by glutamyl-tRNA synthetase: gltX (KV697_04050), gltX (KV697_12215).
2. L-Glutamyl-tRNA(Glu) => (S)-4-Amino-5-oxopentanoate. Reaction R04109. No gene is listed for this step.
3. (S)-4-Amino-5-oxopentanoate => 5-Aminolevulinate. 5-Aminolevulinate <=> (S)-4-Amino-5-oxopentanoate (R02272, EC 5.4.3.8). Catalysed by glutamate-1-semialdehyde 2,1-aminomutase: KV697_16630.
4. 5-Aminolevulinate => Porphobilinogen. 2 5-Aminolevulinate <=> Porphobilinogen + 2 H2O (R00036, EC 4.2.1.24). Catalysed by porphobilinogen synthase: hemB (KV697_03300).
5. Porphobilinogen => Hydroxymethylbilane. 4 Porphobilinogen + H2O <=> Hydroxymethylbilane + 4 Ammonia (R00084, EC 2.5.1.61). Catalysed by hydroxymethylbilane synthase: hemC (KV697_12585).
6. Hydroxymethylbilane => Uroporphyrinogen III. Hydroxymethylbilane <=> Uroporphyrinogen III + H2O (R03165, EC 4.2.1.75). Catalysed by uroporphyrinogen-III synthase: KV697_12590.
7. Uroporphyrinogen III => Coproporphyrinogen III. Uroporphyrinogen III <=> Coproporphyrinogen III + 4 CO2 (R03197, EC 4.1.1.37). Catalysed by uroporphyrinogen decarboxylase: hemE (KV697_12405).
8. Coproporphyrinogen III => Protoporphyrinogen IX. Coproporphyrinogen III + Oxygen <=> Protoporphyrinogen IX + 2 CO2 + 2 H2O (R03220, EC 1.3.3.3). Catalysed by coproporphyrinogen III oxidase: hemF (KV697_07425). Alternatively: Coproporphyrinogen III + 2 S-Adenosyl-L-methionine <=> Protoporphyrinogen IX + 2 CO2 + 2 L-Methionine + 2 5'-Deoxyadenosine (R06895, EC 1.3.98.3). Catalysed by oxygen-independent coproporphyrinogen III oxidase: hemN (KV697_11330).
9. Protoporphyrinogen IX => Protoporphyrin. Protoporphyrinogen IX + 3 Acceptor <=> Protoporphyrin + 3 Reduced acceptor (R12605, EC 1.3.99.-). Catalysed by protoporphyrinogen IX oxidase: KV697_12410.
10. Protoporphyrin => Heme. Protoporphyrin + Fe2+ <=> Heme + 2 H+ (R00310, EC 4.98.1.1). Catalysed by protoporphyrin/coproporphyrin ferrochelatase: hemH (KV697_14875).

[Further reactions]
Coproporphyrin III => Fe-coproporphyrin III. Fe-coproporphyrin III + 2 H+ <=> Coproporphyrin III + Fe2+ (R11329, EC 4.99.1.9). Catalysed by protoporphyrin/coproporphyrin ferrochelatase: hemH.
Glycine => 5-Aminolevulinate. Succinyl-CoA + Glycine <=> 5-Aminolevulinate + CoA + CO2 (R00830, EC 2.3.1.37). Catalysed by 5-aminolevulinate synthase: hemA (KV697_15245).
Sirohydrochlorin => Siroheme. Siroheme + 2 H+ <=> Fe2+ + Sirohydrochlorin (R02864, EC 4.99.1.4). Catalysed by uroporphyrin-III C-methyltransferase / precorrin-2 dehydrogenase / sirohydrochlorin ferrochelatase: KV697_14560.
Cob(I)yrinate a,c diamide => Adenosyl cobyrinate a,c diamide. Cob(I)yrinate a,c diamide + ATP <=> Adenosyl cobyrinate a,c diamide + Triphosphate (R05220, EC 2.5.1.17). Catalysed by cob(I)alamin adenosyltransferase: KV697_10600; cob(I)alamin adenosyltransferase: cobO.
Uroporphyrinogen I => Coproporphyrinogen I. Uroporphyrinogen I <=> Coproporphyrinogen I + 4 CO2 (R04972, EC 4.1.1.37). Catalysed by uroporphyrinogen decarboxylase: hemE.
Fe2+ => Fe3+. Oxygen + 4 Fe2+ + 4 H+ <=> 4 Fe3+ + 2 H2O (R00078, EC 1.16.3.1). Catalysed by bacterioferritin: bfr (KV697_02875).
Bilirubin beta-diglucuronide => D-Urobilinogen. Bilirubin beta-diglucuronide + 2 H2O + 3 Reduced acceptor <=> D-Urobilinogen + 2 D-Glucuronate + 3 Acceptor (R04979, EC 3.2.1.31). Catalysed by beta-glucuronidase: KV697_01360.
Heme => Heme O. Heme + H2O + trans,trans-Farnesyl diphosphate <=> Heme O + Diphosphate (R07411, EC 2.5.1.141). Catalysed by heme o synthase: KV697_12040.
Heme O => Heme A. Heme O + H2O + 2 Acceptor <=> Heme A + 2 Reduced acceptor (R07412, EC 1.17.99.9). Catalysed by heme a synthase: KV697_01305.
Cob(I)alamin => Cobamide coenzyme. ATP + Cob(I)alamin <=> Triphosphate + Cobamide coenzyme (R01492, EC 2.5.1.17). Catalysed by cob(I)alamin adenosyltransferase: KV697_10600; cob(I)alamin adenosyltransferase: cobO.
Cobinamide => Adenosyl cobinamide. ATP + Cobinamide <=> Triphosphate + Adenosyl cobinamide (R07268, EC 2.5.1.17). Catalysed by cob(I)alamin adenosyltransferase: KV697_10600; cob(I)alamin adenosyltransferase: cobO.

[Compounds on the reference map, across all species]
L-Glutamate; Heme; Glycine; L-Threonine; Cobamide coenzyme; 5-Aminolevulinate; Bilirubin; Biliverdin; Cytochrome c; Cob(II)alamin; Siroheme; Cob(I)alamin; Porphobilinogen; Aquacob(III)alamin; Hydroxymethylbilane; Uroporphyrinogen III; Protoporphyrinogen IX; Hemoglobin; Chlorophyllide; Protoporphyrin; Precorrin 2; Uroporphyrin III; 4,5-Dioxopentanoate; Cyanocobalamin; Protochlorophyllide; L-Glutamyl-tRNA(Glu); Transferrin[Fe(II)]2; Dimethylbenzimidazole; Transferrin[Fe(III)]2; (R)-1-Aminopropan-2-ol; Coproporphyrinogen III; Aminoimidazole ribotide; Magnesium protoporphyrin; (S)-4-Amino-5-oxopentanoate; D-1-Aminopropan-2-ol O-phosphate; Magnesium protoporphyrin monomethyl ester; N1-(5-Phospho-alpha-D-ribosyl)-5,6-dimethylbenzimidazole; Chlorophyll a; Chlorophyll b; Uroporphyrinogen I; Uroporphyrin I; Coproporphyrinogen I; Coproporphyrin I; Coproporphyrin III; Precorrin 3A; Cobyrinate; Cobinamide; alpha-Ribazole; Coenzyme F430; Sirohydrochlorin; Apoferritin; Apotransferrin; Oxyhemoglobin; Myoglobin; Cytochrome a; Catalase; Peroxidase; (3Z)-Phycocyanobilin; Bilirubin beta-diglucuronide; L-Urobilinogen; I-Urobilinogen; D-Urobilinogen; L-Urobilin; Urobilin; D-Urobilin; Pheophytin a; Bacteriopheophytin; (3Z)-Phycoerythrobilin; (3Z)-Phytochromobilin; Precorrin 6Y; Precorrin 6X; Hydrogenobyrinate; Precorrin 3B; Precorrin 4; Precorrin 8X; Precorrin 5; Hydrogenobyrinate a,c diamide; Cob(II)yrinate a,c diamide; Cob(I)yrinate a,c diamide; Adenosyl cobyrinate a,c diamide; Adenosyl cobyrinate hexaamide; Adenosyl cobinamide; Adenosyl cobinamide phosphate; Adenosine-GDP-cobinamide; Bacteriochlorophyll a; Bacteriochlorophyll b; Cobalt-sirohydrochlorin; Cobalt-precorrin 4; Cobalt-precorrin 6; Cobalt-dihydro-precorrin 6; Cobalt-precorrin 8; 15,16-Dihydrobiliverdin; 13(1)-Hydroxy-magnesium-protoporphyrin IX 13-monomethyl ester; 13(1)-Oxo-magnesium-protoporphyrin IX 13-monomethyl ester; Divinylprotochlorophyllide; Divinyl chlorophyllide a; Divinylchlorophyll a; Zn-Bacteriochlorophyll a; L-Threonine O-3-phosphate; Fe2+; Fe3+; Heme A; Heme O; Cobalt-precorrin 5A; Cobalt-precorrin 5B; Cobalt-precorrin 7; 7(1)-Hydroxychlorophyllide a; Chlorophyllide b; Cobalt-factor III; Pheophorbide a; Red chlorophyll catabolite; Pyropheophorbide a; Primary fluorescent chlorophyll catabolite; 7(1)-Hydroxychlorophyll a; 3-Vinylbacteriochlorophyllide a; 3-Hydroxyethylbacteriochlorophyllide a; 3-Hydroxyethylchlorophyllide a; Bacteriochlorophyllide a; Bacteriochlorophyllide b; 8-Ethyl-12-methyl-3-vinylbacteriochlorophyllide d; Bacteriochlorophyllide d; Bacteriochlorophyllide c; Bacteriochlorophyll d; Bacteriochlorophyll c; Ferritin; 5-Oxo-delta-bilirubin; Geranylgeranyl bacteriochlorophyllide a; Fe-coproporphyrin III; 8,12-Diethyl-3-vinylbacteriochlorophyllide d; 12-Ethyl-8-propyl-3-vinylbacteriochlorophyllide d; 12-Ethyl-8-isobutyl-3-vinylbacteriochlorophyllide d; 8-Ethyl-12-methylbacteriochlorophyllide d; 8,12-Diethylbacteriochlorophyllide d; 12-Ethyl-8-propylbacteriochlorophyllide d; 12-Ethyl-8-isobutylbacteriochlorophyllide d; Geranylgeranyl bacteriochlorophyllide b; Nickel-sirohydrochlorin; Nickel-sirohydrochlorin a,c-diamide; 15,17(3)-Seco-F430-17(3)-acid; Bacteriochlorophyllide e; Biliverdin-IX-delta; Biliverdin-IX-beta; 5-Hydroxybenzimidazole; 12,18-Didecarboxysiroheme; Dihydro-heme d1; Heme d1; 5-Methoxybenzimidazole; 5-Methoxy-6-methylbenzimidazole

This pathway is Porphyrin metabolism - Sphingomonas sanguinis.
KEGG pathway ssag00860
Class: Metabolism > Metabolism of cofactors and vitamins

Porphyrins are a group of chemical compounds with the backbone ring structure consisting of four linked pyrrole units. Metal complexes of porphyrins, as well as those of corrinoids with the one-carbon shorter ring structure, play important biological roles. They include iron-containing heme, magnesium-containing chlorophyll, nickel-containing coenzyme F430 and cobalt-containing cobamide (such as vitamin B12 coenzyme) as shown in this map.

[Modules complete in this genome]
Cobalamin biosynthesis, cobyrinate a,c-diamide => cobalamin (M00122)
Cobalamin biosynthesis, aerobic, uroporphyrinogen III => precorrin 2 => cobyrinate a,c-diamide (M00925)

[Related pathways]
Purine metabolism; Alanine, aspartate and glutamate metabolism; Glycine, serine and threonine metabolism; Riboflavin metabolism
